A KEGG organism pathway
Organism: Acidithiobacillus ferridurans (Prokaryotes > Bacteria > other Pseudomonadota > Acidithiobacillus)
Genes are placed on KEGG's reference pathway by orthology. The organism may not use every step.

## Reaction sequence 1
Step 1: L-Aspartate => 4-Phospho-L-aspartate. ATP + L-Aspartate <=> ADP + 4-Phospho-L-aspartate (R00480, EC 2.7.2.4). Catalysed by aspartate kinase: AFERRID_16440.
Step 2: 4-Phospho-L-aspartate => L-Aspartate 4-semialdehyde. L-Aspartate 4-semialdehyde + Orthophosphate + NADP+ <=> 4-Phospho-L-aspartate + NADPH + H+ (R02291, EC 1.2.1.11). Catalysed by aspartate-semialdehyde dehydrogenase: AFERRID_02200.
Step 3: L-Aspartate 4-semialdehyde => (2S,4S)-4-Hydroxy-2,3,4,5-tetrahydrodipicolinate. L-Aspartate 4-semialdehyde + Pyruvate <=> (2S,4S)-4-Hydroxy-2,3,4,5-tetrahydrodipicolinate + H2O (R10147, EC 4.3.3.7). Catalysed by 4-hydroxy-tetrahydrodipicolinate synthase: AFERRID_04300.
Step 4: (2S,4S)-4-Hydroxy-2,3,4,5-tetrahydrodipicolinate => 2,3,4,5-Tetrahydrodipicolinate. 2,3,4,5-Tetrahydrodipicolinate + NAD+ + H2O <=> (2S,4S)-4-Hydroxy-2,3,4,5-tetrahydrodipicolinate + NADH + H+ (R04198, EC 1.17.1.8). Catalysed by 4-hydroxy-tetrahydrodipicolinate reductase: AFERRID_06240. Alternatively: 2,3,4,5-Tetrahydrodipicolinate + NADP+ + H2O <=> (2S,4S)-4-Hydroxy-2,3,4,5-tetrahydrodipicolinate + NADPH + H+ (R04199, EC 1.17.1.8). Catalysed by 4-hydroxy-tetrahydrodipicolinate reductase: AFERRID_06240.
Step 5: 2,3,4,5-Tetrahydrodipicolinate => N-Succinyl-2-L-amino-6-oxoheptanedioate. Succinyl-CoA + 2,3,4,5-Tetrahydrodipicolinate + H2O <=> CoA + N-Succinyl-2-L-amino-6-oxoheptanedioate (R04365, EC 2.3.1.117). Catalysed by 2,3,4,5-tetrahydropyridine-2,6-dicarboxylate N-succinyltransferase: AFERRID_27890.
Step 6: N-Succinyl-2-L-amino-6-oxoheptanedioate <=> N-Succinyl-LL-2,6-diaminoheptanedioate. N-Succinyl-LL-2,6-diaminoheptanedioate + 2-Oxoglutarate <=> N-Succinyl-2-L-amino-6-oxoheptanedioate + L-Glutamate (R04475, EC 2.6.1.17). Catalysed by acetylornithine/N-succinyldiaminopimelate aminotransferase: AFERRID_16430; N-succinyldiaminopimelate aminotransferase: AFERRID_27900.
Step 7: N-Succinyl-LL-2,6-diaminoheptanedioate => LL-2,6-Diaminoheptanedioate. N-Succinyl-LL-2,6-diaminoheptanedioate + H2O <=> Succinate + LL-2,6-Diaminoheptanedioate (R02734, EC 3.5.1.18). Catalysed by succinyl-diaminopimelate desuccinylase: AFERRID_27880.
Step 8: LL-2,6-Diaminoheptanedioate <=> meso-2,6-Diaminoheptanedioate (R02735, EC 5.1.1.7). Catalysed by diaminopimelate epimerase: AFERRID_06950.
Step 9: meso-2,6-Diaminoheptanedioate => L-Lysine. meso-2,6-Diaminoheptanedioate <=> L-Lysine + CO2 (R00451, EC 4.1.1.20). Catalysed by diaminopimelate decarboxylase: AFERRID_15080.

## Further reactions
* meso-2,6-Diaminoheptanedioate => UDP-N-acetylmuramoyl-L-alanyl-gamma-D-glutamyl-meso-2,6-diaminopimelate. ATP + UDP-N-acetylmuramoyl-L-alanyl-D-glutamate + meso-2,6-Diaminoheptanedioate <=> ADP + Orthophosphate + UDP-N-acetylmuramoyl-L-alanyl-gamma-D-glutamyl-meso-2,6-diaminopimelate (R02788, EC 6.3.2.13). Catalysed by UDP-N-acetylmuramoyl-L-alanyl-D-glutamate--2,6-diaminopimelate ligase: AFERRID_11960.
* UDP-N-acetylmuramoyl-L-alanyl-gamma-D-glutamyl-meso-2,6-diaminopimelate => UDP-N-acetylmuramoyl-L-alanyl-D-glutamyl-6-carboxy-L-lysyl-D-alanyl-D-alanine. ATP + UDP-N-acetylmuramoyl-L-alanyl-gamma-D-glutamyl-meso-2,6-diaminopimelate + D-Alanyl-D-alanine <=> ADP + Orthophosphate + UDP-N-acetylmuramoyl-L-alanyl-D-glutamyl-6-carboxy-L-lysyl-D-alanyl-D-alanine (R04617, EC 6.3.2.10). Catalysed by UDP-N-acetylmuramoyl-tripeptide--D-alanyl-D-alanine ligase: AFERRID_11970.
* L-Homoserine <=> L-Aspartate 4-semialdehyde. L-Homoserine + NAD+ <=> L-Aspartate 4-semialdehyde + NADH + H+ (R01773, EC 1.1.1.3). Catalysed by homoserine dehydrogenase: AFERRID_17090.
* L-Homoserine <=> L-Aspartate 4-semialdehyde. L-Homoserine + NADP+ <=> L-Aspartate 4-semialdehyde + NADPH + H+ (R01775, EC 1.1.1.3). Catalysed by homoserine dehydrogenase: AFERRID_17090.

Name of this pathway: Lysine biosynthesis - Acidithiobacillus ferridurans
KEGG pathway afj00300
Class: Metabolism > Amino acid metabolism

## Modules complete in this genome
* Lysine biosynthesis, succinyl-DAP pathway, aspartate => lysine (M00016)
